MapMan bin: Protein biosynthesis > mRNA quality control > NMD Nonsense-Mediated Decay > SMG1C protein kinase complex > component SMG8
Species: Dioscorea dumetorum
Database: MapMan bin assignment (PLAZA 5.0)
Identifier: 17.3.2.2.2
Parent bin: Protein biosynthesis > mRNA quality control > NMD Nonsense-Mediated Decay > SMG1C protein kinase complex

Genes assigned to this bin (2):
- DDU584G0004
- DDU689G0413
